A KEGG organism pathway
Organism: Chitinophaga pendula (Prokaryotes > Bacteria > Bacteroidota > Chitinophaga)
Derived from the reference map by orthology, which does not show that the pathway is active here.

[Reaction sequence 1 (genes listed for only part of it)]
1. L-Aspartate => 4-Phospho-L-aspartate. ATP + L-Aspartate <=> ADP + 4-Phospho-L-aspartate (R00480, EC 2.7.2.4). Catalysed by aspartate kinase: KTO58_00810, KTO58_06270, KTO58_15510; bifunctional aspartokinase / homoserine dehydrogenase 1: thrA (KTO58_06150).
2. 4-Phospho-L-aspartate => L-Aspartate 4-semialdehyde. L-Aspartate 4-semialdehyde + Orthophosphate + NADP+ <=> 4-Phospho-L-aspartate + NADPH + H+ (R02291, EC 1.2.1.11). Catalysed by aspartate-semialdehyde dehydrogenase: KTO58_25060.
3. L-Aspartate 4-semialdehyde <=> L-Homoserine. L-Homoserine + NAD+ <=> L-Aspartate 4-semialdehyde + NADH + H+ (R01773, EC 1.1.1.3). Catalysed by homoserine dehydrogenase: KTO58_17130; bifunctional aspartokinase / homoserine dehydrogenase 1: thrA. Alternatively: L-Homoserine + NADP+ <=> L-Aspartate 4-semialdehyde + NADPH + H+ (R01775, EC 1.1.1.3). Catalysed by homoserine dehydrogenase: KTO58_17130; bifunctional aspartokinase / homoserine dehydrogenase 1: thrA.
4. L-Homoserine <=> O-Succinyl-L-homoserine. Succinyl-CoA + L-Homoserine <=> CoA + O-Succinyl-L-homoserine (R01777, EC 2.3.1.46). Catalysed by homoserine O-acetyltransferase/O-succinyltransferase: metX (KTO58_08755).
5. O-Succinyl-L-homoserine => L-Cystathionine. Reaction R03260. No gene is listed for this step.
6. From the product of step 3: L-Homoserine => O-Phospho-L-homoserine. ATP + L-Homoserine <=> ADP + O-Phospho-L-homoserine (R01771, EC 2.7.1.39). Catalysed by homoserine kinase: KTO58_06145.
7. O-Phospho-L-homoserine => L-Cystathionine. Reaction R13363. No gene is listed for this step.
8. L-Cystathionine => L-Homocysteine. L-Cystathionine + H2O <=> L-Homocysteine + Ammonia + Pyruvate (R01286, EC 4.4.1.13). Catalysed by cysteine-S-conjugate beta-lyase: KTO58_07360, KTO58_17125, KTO58_25370.
9. L-Homocysteine => L-Methionine. 5-Methyltetrahydrofolate + L-Homocysteine <=> Tetrahydrofolate + L-Methionine (R00946, EC 2.1.1.13). Catalysed by 5-methyltetrahydrofolate--homocysteine methyltransferase: metH (KTO58_23065), KTO58_23060. Alternatively: 5-Methyltetrahydropteroyltri-L-glutamate + L-Homocysteine <=> Tetrahydropteroyltri-L-glutamate + L-Methionine (R04405, EC 2.1.1.14). Catalysed by 5-methyltetrahydropteroyltriglutamate--homocysteine methyltransferase: metE (KTO58_02525), metE (KTO58_11680).

[Reaction sequence 2 (genes listed for only part of it)]
1. L-Methionine => S-Adenosyl-L-methionine. Orthophosphate + Diphosphate + S-Adenosyl-L-methionine <=> ATP + L-Methionine + H2O (R00177, EC 2.5.1.6). Catalysed by S-adenosylmethionine synthetase: metK (KTO58_08475).
2. S-Adenosyl-L-methionine => S-Adenosyl-L-homocysteine. Reaction R04858. No gene is listed for this step.
3. S-Adenosyl-L-homocysteine => L-Homocysteine. S-Adenosyl-L-homocysteine + H2O <=> Adenosine + L-Homocysteine (R00192, EC 3.13.2.1). Catalysed by adenosylhomocysteinase: ahcY (KTO58_16510).
4. L-Serine + L-Homocysteine => L-Cystathionine. L-Serine + L-Homocysteine <=> L-Cystathionine + H2O (R01290, EC 4.2.1.22). Catalysed by cystathionine beta-synthase: KTO58_08345.

[Further reactions]
L-Serine <=> O-Acetyl-L-serine. L-Serine + Acetyl-CoA <=> O-Acetyl-L-serine + CoA (R00586, EC 2.3.1.30). Catalysed by serine O-acetyltransferase: KTO58_16140, KTO58_20825.
Methanethiol => L-Methionine. O-Acetyl-L-homoserine + Methanethiol <=> L-Methionine + Acetate (R00651, EC 2.5.1.49). Catalysed by O-acetylhomoserine (thiol)-lyase: KTO58_14405.
L-Homoserine => O-Acetyl-L-homoserine. Acetyl-CoA + L-Homoserine <=> CoA + O-Acetyl-L-homoserine (R01776, EC 2.3.1.31). Catalysed by homoserine O-acetyltransferase/O-succinyltransferase: metX.
O-Acetyl-L-homoserine => L-Homocysteine. O-Acetyl-L-homoserine + Hydrogen sulfide <=> L-Homocysteine + Acetate (R01287, EC 2.5.1.49). Catalysed by O-acetylhomoserine (thiol)-lyase: KTO58_14405.
O-Acetyl-L-homoserine => L-Homocysteine. O-Acetyl-L-homoserine + Thiosulfate + Thioredoxin + H+ <=> L-Homocysteine + Sulfite + Thioredoxin disulfide + Acetate (R02026). Catalysed by O-acetylhomoserine (thiol)-lyase: KTO58_14405.
2-Oxobutanoate <=> (S)-2-Aminobutanoate. (S)-2-Aminobutanoate + 2-Oxoglutarate <=> 2-Oxobutanoate + L-Glutamate (R10991, EC 2.6.1.42). Catalysed by branched-chain amino acid aminotransferase: KTO58_17435, KTO58_18730.
O-Succinyl-L-homoserine => L-Homocysteine. O-Succinyl-L-homoserine + Hydrogen sulfide <=> L-Homocysteine + Succinate (R01288, EC 2.5.1.-). Catalysed by O-succinylhomoserine sulfhydrylase: KTO58_08765.
L-Cysteine <=> Pyruvate. L-Cysteine + H2O <=> Hydrogen sulfide + Pyruvate + Ammonia (R00782, EC 4.4.1.13). Catalysed by cysteine-S-conjugate beta-lyase: KTO58_07360, KTO58_17125, KTO58_25370.
3-Sulfino-L-alanine => 3-Sulfinylpyruvate. 3-Sulfino-L-alanine + 2-Oxoglutarate <=> 3-Sulfinylpyruvate + L-Glutamate (R02619, EC 2.6.1.1). Catalysed by aspartate aminotransferase: KTO58_03995, KTO58_18510, KTO58_24520.
Mercaptopyruvate => Pyruvate. Mercaptopyruvate + Thioredoxin <=> Hydrogen sulfide + Pyruvate + Thioredoxin disulfide (R03105, EC 2.8.1.2). Catalysed by thiosulfate/3-mercaptopyruvate sulfurtransferase: KTO58_08705.
L-Cysteine <=> Mercaptopyruvate. L-Cysteine + 2-Oxoglutarate <=> Mercaptopyruvate + Glutamate (R00896, EC 2.6.1.1). Catalysed by aspartate aminotransferase: KTO58_03995, KTO58_18510, KTO58_24520.
L-Cysteate <=> 3-Sulfopyruvate. L-Cysteate + 2-Oxoglutarate <=> 3-Sulfopyruvate + L-Glutamate (R02433, EC 2.6.1.1). Catalysed by aspartate aminotransferase: KTO58_03995, KTO58_18510, KTO58_24520.
L-Cysteate => HSO3- + Pyruvate. L-Cysteate + H2O <=> Pyruvate + HSO3- + Ammonia (R07634, EC 4.4.1.25). Catalysed by L-cysteate sulfo-lyase: KTO58_09305.
L-Cystine => Thiocysteine. L-Cystine + H2O <=> Pyruvate + Ammonia + Thiocysteine (R02408, EC 4.4.1.13). Catalysed by cysteine-S-conjugate beta-lyase: KTO58_07360, KTO58_17125, KTO58_25370.
L-Serine => Dehydroalanine. L-Serine <=> Dehydroalanine + H2O (R00590, EC 4.3.1.17). Catalysed by L-serine dehydratase: KTO58_04065.
O-Phospho-L-serine <=> 3-Phosphonooxypyruvate. O-Phospho-L-serine + 2-Oxoglutarate <=> 3-Phosphonooxypyruvate + L-Glutamate (R04173, EC 2.6.1.52). Catalysed by phosphoserine aminotransferase: serC (KTO58_21690).
3-Phosphonooxypyruvate <=> 3-Phospho-D-glycerate. 3-Phospho-D-glycerate + NAD+ <=> 3-Phosphonooxypyruvate + NADH + H+ (R01513, EC 1.1.1.95). Catalysed by D-3-phosphoglycerate dehydrogenase / 2-oxoglutarate reductase: serA (KTO58_09060), KTO58_21080.
1-Aminocyclopropane-1-carboxylate => 2-Oxobutanoate. 1-Aminocyclopropane-1-carboxylate + H2O <=> 2-Oxobutanoate + Ammonia (R00997, EC 3.5.99.7). Catalysed by 1-aminocyclopropane-1-carboxylate deaminase: KTO58_17460.
O-Acetyl-L-serine => S-Sulfo-L-cysteine. O-Acetyl-L-serine + Thiosulfate <=> S-Sulfo-L-cysteine + Acetate (R03132, EC 2.5.1.144). Catalysed by S-sulfo-L-cysteine synthase (O-acetyl-L-serine-dependent): cysM (KTO58_16145).
L-Methionine S-oxide => L-Methionine. L-Methionine + Thioredoxin disulfide + H2O <=> L-Methionine S-oxide + Thioredoxin (R02025, EC 1.8.4.14). Catalysed by L-methionine (R)-S-oxide reductase: KTO58_12620.
(2R)-3-Sulfolactate <=> 3-Sulfopyruvate. (2R)-3-Sulfolactate + NAD+ <=> 3-Sulfopyruvate + NADH + H+ (R07136, EC 1.1.1.37). Catalysed by malate dehydrogenase: mdh (KTO58_18415).
D-Cysteate + H2O <=> Pyruvate + HSO3- + Ammonia (R13759). Catalysed by L-cysteate sulfo-lyase: KTO58_09305.

[Compounds on the reference map, across all species]
S-Adenosyl-L-methionine; S-Adenosyl-L-homocysteine; Pyruvate; L-Alanine; L-Aspartate; Glutathione; Sulfate; L-Serine; L-Methionine; Sulfite; L-Cysteine; 2-Oxobutanoate; L-Homocysteine; 5'-Methylthioadenosine; 3-Phospho-D-glycerate; L-Homoserine; Hydrogen sulfide; Methanethiol; L-Aspartate 4-semialdehyde; L-Cystine; L-Cysteate; 3-Sulfino-L-alanine; D-Cysteine; Mercaptopyruvate; O-Acetyl-L-serine; O-Phospho-L-serine; O-Acetyl-L-homoserine; O-Succinyl-L-homoserine; S-Adenosylmethioninamine; 4-Methylthio-2-oxobutanoic acid; 1-Aminocyclopropane-1-carboxylate; L-Homocystine; Thiocysteine; Dehydroalanine; L-Cystathionine; (S)-2-Aminobutanoate; L-Methionine S-oxide; 4-Phospho-L-aspartate; 5-Methylthio-D-ribose; N-Formylmethionine; 3-Phosphonooxypyruvate; S-Inosyl-L-homocysteine; S-Ribosyl-L-homocysteine; S-Methyl-5-thio-D-ribose 1-phosphate; S-Methyl-5-thio-D-ribulose 1-phosphate; Nicotianamine; Aminoacyl-L-methionine; S-Glutathionyl-L-cysteine; 3-Sulfinylpyruvate; 3-Sulfopyruvate; 3-Mercaptolactate; S-Sulfo-L-cysteine; Ethylene; 3-(Methylthio)propanoate; Sulfur dioxide; 1-Deoxy-D-xylulose 5-phosphate; HSO3-; (S)-3-Sulfolactate; (2R)-3-Sulfolactate; 1,2-Dihydroxy-5-(methylthio)pent-1-en-3-one; 2,3-Diketo-5-methylthiopentyl-1-phosphate; 2-Hydroxy-3-keto-5-methylthiopentenyl-1-phosphate; N-Acyl-L-homoserine lactone; 5'-S-Methyl-5'-thioinosine; gamma-L-Glutamyl-L-2-aminobutyrate; Ophthalmate; S-Methyl-1-thio-D-xylulose 5-phosphate

Name of this pathway: Cysteine and methionine metabolism - Chitinophaga pendula
KEGG pathway chf00270
Class: Metabolism > Amino acid metabolism

Cysteine and methionine are sulfur-containing amino acids. Cysteine is synthesized from serine through different pathways in different organism groups. In bacteria and plants, cysteine is converted from serine (via acetylserine) by transfer of hydrogen sulfide. In animals, methionine-derived homocysteine is used as sulfur source and its condensation product with serine (cystathionine) is converted to cysteine. Cysteine is metabolized to pyruvate in multiple routes. Methionine is an essential amino acid, which animals cannot synthesize. In bacteria and plants, methionine is synthesized from aspartate. S-Adenosylmethionine (SAM), synthesized from methionine and ATP, is a methyl group donor in many important transfer reactions including DNA methylation for regulation of gene expression. SAM may also be used to regenerate methionine in the methionine salvage pathway.

[Related pathways]
Glycolysis / Gluconeogenesis; Alanine, aspartate and glutamate metabolism; Glycine, serine and threonine metabolism; Valine, leucine and isoleucine biosynthesis; Taurine and hypotaurine metabolism; Glutathione metabolism; Pyruvate metabolism; Propanoate metabolism; Pantothenate and CoA biosynthesis; Terpenoid backbone biosynthesis; Sulfur metabolism
